Organism: Thellungiella parvula
Source: PlantRegMap
Method: promoter motif matches that lie in conserved elements or pass the FunTFBS conservation filter

Targets with a functional binding site (FunTFBS) (24):
Tp1g09160, Tp1g10070, Tp1g25010, Tp1g36740, Tp2g00010, Tp2g00910, Tp2g12160, Tp2g14920, Tp2g30640, Tp3g09590, Tp3g17250, Tp3g17810, Tp5g08880, Tp5g24300, Tp5g25330, Tp5g28270, Tp5g34090, Tp6g00830, Tp6g01650, Tp6g17500, Tp6g33720, Tp6g34390, Tp7g19720, Tp7g35240

Targets with a motif in a conserved element (132):
Tp2g28800, Tp5g12290, Tp7g22740, Tp1g36220, Tp5g27700, Tp6g39750, Tp3g33500, Tp7g27410, Tp2g16720, Tp7g26410, Tp5g25270, Tp1g26980, Tp5g16060, Tp2g27110, Tp1g03050, Tp3g00400, Tp7g17670, Tp6g02590, Tp1g17960, Tp6g39280, Tp6g25480, Tp7g29350, Tp4g28050, Tp3g21410, Tp4g10220,
Tp1g07180, Tp2g02240, Tp2g18580, Tp6g01940, Tp6g03810, Tp6g39570, Tp1g39640, Tp2g28330, Tp6g01900, Tp5g07210, Tp5g14390, Tp7g33680, Tp4g15450, Tp6g00710, Tp6g04310, Tp6g27970, Tp7g28480, Tp7g20520, Tp5g00460, Tp3g14810, Tp5g00950, Tp1g20210, Tp6g28170, Tp4g23770, Tp7g36770,
Tp6g03040, Tp1g12550, Tp5g05390, Tp1g10960, Tp1g26900, Tp4g21340, Tp6g29260, Tp6g00330, Tp2g17620, Tp6g23210, Tp1g09960, Tp5g28290, Tp4g10730, Tp5g21340, Tp1g27490, Tp7g24290, Tp3g11600, Tp6g35120, Tp7g34740, Tp6g38950, Tp4g06290, Tp5g26420, Tp3g07590, Tp5g25060, Tp1g12620,
Tp3g11900, Tp2g15160, Tp5g13580, Tp1g05410, Tp7g26030, Tp5g30740, Tp5g09950, Tp6g17930, Tp7g22540, Tp5g29650, Tp5g13130, Tp1g14150, Tp1g12930, Tp1g26180, Tp4g29430, Tp5g28830, Tp5g24830, Tp4g22000, Tp3g10650, Tp4g23610, Tp4g13230, Tp5g01310, Tp6g31060, Tp7g23120, Tp1g36860,
Tp6g40630, Tp7g22280, Tp1g04880, Tp3g18680, Tp5g10140, Tp4g28060, Tp7g06630, Tp4g26120, Tp5g33610, Tp1g17400, Tp5g05380, Tp1g07940, Tp2g30550, Tp3g01860, Tp6g27350, Tp3g21420, Tp2g15230, Tp5g03020, Tp7g35660, Tp7g32410, Tp4g03960, Tp6g32030, Tp4g02990, Tp7g15040, Tp7g29360,
Tp5g15050, Tp6g21320, Tp6g26090, Tp7g22750, Tp5g21070, Tp5g12940, Tp5g30670

Regulon: Tp6g37110 targets
